D-gluconate degradation in Tulasnella calospora MUT 4182

Class: Carbohydrate acid metabolism. Proteins placed by automatic annotation (unreviewed entries).

Member: gluconokinase (EC 2.7.1.12). Genes: M407DRAFT_242482 (A0A0C3L7Q2)
  D-gluconate + ATP = 6-phospho-D-gluconate + ADP + H(+) [RHEA:19433]
